Glutamate metabolism in Desulfovibrio hydrothermalis AM13 DSM 14728
Subsystem of EMBL GEMs Desulfovibrio hydrothermalis AM13 DSM 14728, a genome-scale metabolic model of Desulfovibrio hydrothermalis AM13 DSM 14728. It holds 7 reactions and 12 genes.
The model file names no subsystems; reactions are grouped by the subsystem or pathway that their identifiers have in BiGG, VMH, KEGG or MetaCyc, so a group may be only a fragment of its pathway.

1. Glutamine synthetase, EC 6.3.1.2
   ATP + L-Glutamate + Ammonium → ADP + L-Glutamine + H+ + Phosphate  (cytosol)
   Genes: WP_015336820.1 or WP_027177288.1

2. Glutaminase, EC 6.3.5.5
   L-Glutamine + H2O → L-Glutamate + Ammonium  (cytosol)
   Genes: WP_015336566.1

3. Glutamate Decarboxylase, EC 4.1.1.15
   L-Glutamate + H+ → 4-Aminobutanoate + CO2  (cytosol)
   Genes: WP_015337180.1

4. Glutamate dehydrogenase  NAD, EC 1.4.1.4
   L-Glutamate + H2O + Nicotinamide adenine dinucleotide → 2-Oxoglutarate + H+ + Nicotinamide adenine dinucleotide - reduced + Ammonium  (cytosol)
   Genes: WP_015334665.1

5. Glutamate dehydrogenase (NADP), EC 1.4.1.4
   L-Glutamate + H2O + Nicotinamide adenine dinucleotide phosphate ⇌ 2-Oxoglutarate + H+ + Nicotinamide adenine dinucleotide phosphate - reduced + Ammonium  (cytosol)
   Genes: WP_015334665.1

6. Glutamate synthase  NADH2, EC 1.4.1.14
   2-Oxoglutarate + L-Glutamine + H+ + Nicotinamide adenine dinucleotide - reduced → 2 L-Glutamate + Nicotinamide adenine dinucleotide  (cytosol)
   Genes: WP_015336912.1 and WP_015336913.1 and WP_015336916.1 and WP_027177376.1 and WP_027177377.1

7. Glutamate synthase (NADPH), EC 1.4.1.13
   2-Oxoglutarate + L-Glutamine + H+ + Nicotinamide adenine dinucleotide phosphate - reduced → 2 L-Glutamate + Nicotinamide adenine dinucleotide phosphate  (cytosol)
   Genes: (WP_015335920.1 and WP_015336912.1) or (WP_015336912.1 and WP_027177292.1)